Organism: Lotus japonicus
Source: MapMan bin assignment (MapMan store resource 543)

Genes assigned to this bin (3):
- lotjagi6g1v0276600
- lotjagi3g1v0422300
- lotjagi1g1v0499100

MapMan bin: Vesicle trafficking > retrograde trafficking > Coat protein I (COPI) coatomer machinery > coat protein complex > cargo adaptor F-subcomplex > subunit zeta
Identifier: 22.2.1.1.4.4
Parent bin: Vesicle trafficking > retrograde trafficking > Coat protein I (COPI) coatomer machinery > coat protein complex > cargo adaptor F-subcomplex
